A KEGG organism pathway
Organism: Acropora muricata (staghorn coral) (Eukaryotes > Animals > other Eumetazoa > Cnidarians)
Projected from a reference pathway through KEGG orthologs, so not all of it need apply to this organism.
Only part of this genome's gene assignments is listed here.

Reactions
L-Citrulline + L-Aspartate => N-(L-Arginino)succinate. ATP + L-Citrulline + L-Aspartate <=> AMP + Diphosphate + N-(L-Arginino)succinate (R01954, EC 6.3.4.5). Catalysed by argininosuccinate synthase: 136931066.
L-Glutamine => Carbamoyl phosphate. 2 ATP + L-Glutamine + HCO3- + H2O <=> 2 ADP + Orthophosphate + L-Glutamate + Carbamoyl phosphate (R00575, EC 6.3.5.5). Catalysed by carbamoyl-phosphate synthase / aspartate carbamoyltransferase / dihydroorotase: 136910462.
L-Glutamine => Ammonia. L-Glutamine + H2O <=> L-Glutamate + Ammonia (R00256, EC 6.3.5.5). Catalysed by carbamoyl-phosphate synthase / aspartate carbamoyltransferase / dihydroorotase: 136910462.
Urea => Ammonia + HCO3-. Urea + 2 H2O <=> HCO3- + 2 Ammonia (R13420, EC 3.5.1.5). Catalysed by urease: 136927085.

This pathway is Arginine biosynthesis - Acropora muricata (staghorn coral).
KEGG pathway amua00220
Class: Metabolism > Amino acid metabolism
